# Cell wall organisation > cutin and suberin > cuticular lipid formation > epoxidation

Organism: Chenopodium quinoa
Source: MapMan bin assignment (MapMan store resource 546)

Cell wall organisation > cutin and suberin > cuticular lipid formation > epoxidation > fatty acid epoxygenase (CYP77B) (2):
aur62012671-ra, aur62021983-ra

Cell wall organisation > cutin and suberin > cuticular lipid formation > epoxidation > epoxide hydrolase (EH) (8):
- aur62000738-ra
- aur62005226-ra
- aur62007624-ra
- aur62008686-ra
- aur62018075-ra
- aur62018078-ra
- aur62024360-ra
- aur62025558-ra

Identifier: 21.9.1.8
Parent bin: Cell wall organisation > cutin and suberin > cuticular lipid formation
Child terms with annotated genes: Cell wall organisation > cutin and suberin > cuticular lipid formation > epoxidation > fatty acid epoxygenase (CYP77B) (2); Cell wall organisation > cutin and suberin > cuticular lipid formation > epoxidation > epoxide hydrolase (EH) (8)
